EMBL GEMs Agarivorans gilvus WH0801: Methylglyoxal Metabolism
Organism: Agarivorans gilvus WH0801
4 reactions and 7 genes.
The model file names no subsystems; reactions are grouped by the subsystem or pathway that their identifiers have in BiGG, VMH, KEGG or MetaCyc, so a group may be only a fragment of its pathway.

1. Methylglyoxal synthase, EC 4.2.3.3
   Dihydroxyacetone phosphate => Methylglyoxal + Phosphate  (cytosol)
   Genes: WP_055732751.1 or WP_055733267.1 (can also be spontaneous)

2. Aldose reductase (methylglyoxal), EC 1.1.1.-
   H+ + Methylglyoxal + Nicotinamide adenine dinucleotide phosphate - reduced => Acetol + Nicotinamide adenine dinucleotide phosphate  (cytosol)
   Genes: WP_055734882.1

3. Lactoylglutathione lyase, EC 4.4.1.5
   Reduced glutathione + Methylglyoxal => (R)-S-Lactoylglutathione  (cytosol)
   Genes: WP_055732315.1 or WP_055732554.1

4. Hydroxyacylglutathione hydrolase, EC 3.1.2.6
   H2O + (R)-S-Lactoylglutathione => Reduced glutathione + H+ + D-Lactate  (cytosol)
   Genes: WP_055731817.1 or WP_055734675.1